Organism: Physcomitrium patens
Source: MapMan bin assignment (MapMan store resource 542)

Proteome (162):
pp3c10_21170v3.1, pp3c10_7980v3.1, pp3c10_990v3.1, pp3c11_10490v3.1, pp3c11_1100v3.1, pp3c11_11070v3.1, pp3c11_17230v3.1, pp3c11_17260v3.1, pp3c11_17310v3.1, pp3c11_21120v3.1, pp3c11_22640v3.1, pp3c11_2530v3.1, pp3c11_2540v3.1, pp3c11_3690v3.1, pp3c12_10760v3.1, pp3c12_10870v3.1, pp3c12_18260v3.1, pp3c12_18590v3.1, pp3c12_25030v3.1, pp3c12_25120v3.1, pp3c12_3210v3.1, pp3c12_5640v3.1, pp3c12_5760v3.1, pp3c12_9180v3.1, pp3c12_9190v3.1,
pp3c13_19770v3.1, pp3c13_19780v3.1, pp3c13_20020v3.1, pp3c13_22220v3.1, pp3c14_10190v3.1, pp3c14_13580v3.1, pp3c14_15670v3.1, pp3c14_15680v3.1, pp3c14_15700v3.1, pp3c14_17310v3.1, pp3c14_1810v3.1, pp3c14_19610v3.1, pp3c14_19640v3.1, pp3c14_7180v3.1, pp3c14_9600v3.1, pp3c15_21360v3.1, pp3c15_21510v3.1, pp3c15_22240v3.1, pp3c15_25430v3.1, pp3c15_25780v3.1, pp3c15_25810v3.1, pp3c16_12160v3.1, pp3c16_13180v3.1, pp3c16_15220v3.1, pp3c16_16600v3.1,
pp3c16_18880v3.1, pp3c16_2090v3.1, pp3c16_3760v3.1, pp3c16_7980v3.1, pp3c16_9210v3.1, pp3c17_13300v3.1, pp3c17_15200v3.1, pp3c17_17600v3.1, pp3c17_3630v3.1, pp3c17_4670v3.1, pp3c18_1350v3.1, pp3c18_2090v3.1, pp3c18_2100v3.1, pp3c19_10310v3.1, pp3c19_22410v3.1, pp3c19_6490v3.1, pp3c1_15840v3.1, pp3c1_18400v3.1, pp3c1_21860v3.1, pp3c1_24120v3.1, pp3c1_25330v3.1, pp3c1_27980v3.1, pp3c1_28770v3.1, pp3c1_28780v3.1, pp3c1_420v3.1,
pp3c1_4290v3.1, pp3c1_8290v3.1, pp3c20_1360v3.1, pp3c20_18740v3.1, pp3c20_18970v3.1, pp3c21_20630v3.1, pp3c21_21510v3.1, pp3c21_21540v3.1, pp3c21_6620v3.1, pp3c22_18300v3.1, pp3c22_18310v3.1, pp3c22_1860v3.1, pp3c22_21090v3.1, pp3c23_10040v3.1, pp3c23_13100v3.1, pp3c23_18280v3.1, pp3c23_6150v3.1, pp3c23_8410v3.1, pp3c24_18220v3.1, pp3c24_18880v3.1, pp3c24_2340v3.1, pp3c24_5780v3.1, pp3c24_8160v3.1, pp3c25_1240v3.1, pp3c25_1430v3.1,
pp3c25_3730v3.1, pp3c25_3736v3.1, pp3c26_3000v3.1, pp3c27_1920v3.1, pp3c27_2780v3.1, pp3c27_6040v3.1, pp3c27_7820v3.1, pp3c2_10060v3.1, pp3c2_13690v3.1, pp3c2_14800v3.1, pp3c2_18620v3.1, pp3c2_20540v3.1, pp3c2_24130v3.1, pp3c2_28870v3.1, pp3c2_29010v3.1, pp3c2_32050v3.1, pp3c2_34780v3.1, pp3c2_6730v3.1, pp3c3_1140v3.1, pp3c3_14880v3.1, pp3c3_19700v3.1, pp3c3_23700v3.1, pp3c3_23720v3.1, pp3c4_11370v3.1, pp3c4_14160v3.1,
pp3c4_15250v3.1, pp3c4_15290v3.1, pp3c4_16900v3.1, pp3c4_16903v3.1, pp3c4_19000v3.1, pp3c4_27540v3.1, pp3c4_3120v3.1, pp3c4_3220v3.1, pp3c5_16070v3.1, pp3c5_2800v3.1, pp3c5_5330v3.1, pp3c5_5750v3.1, pp3c5_6000v3.1, pp3c5_770v3.1, pp3c6_17680v3.1, pp3c6_21770v3.1, pp3c6_21830v3.1, pp3c6_27040v3.1, pp3c6_7730v3.1, pp3c6_8910v3.1, pp3c7_14200v3.1, pp3c7_21070v3.1, pp3c7_21140v3.1, pp3c7_23800v3.1, pp3c7_2620v3.1,
pp3c7_26650v3.1, pp3c7_26720v3.1, pp3c7_5780v3.1, pp3c8_14230v3.1, pp3c8_16820v3.1, pp3c8_16860v3.1, pp3c8_22480v3.1, pp3c8_5640v3.1, pp3c9_12170v3.1, pp3c9_21480v3.1, pp3c9_4180v3.1, pp3s116_30v3.1

Processome (36):
pp3c9_12610v3.1, pp3c19_13580v3.1, pp3c16_16520v3.1, pp3c6_25920v3.1, pp3c26_4890v3.1, pp3c5_4450v3.1, pp3c4_31210v3.1, pp3c13_22280v3.1, pp3c9_17240v3.1, pp3c13_7750v3.1, pp3c25_4340v3.1, pp3c9_6000v3.1, pp3c7_4500v3.1, pp3c4_30330v3.1, pp3c1_3590v3.1, pp3c14_4070v3.1, pp3c24_9020v3.1, pp3c18_6690v3.1, pp3s222_10v3.1, pp3c26_3100v3.1, pp3c1_22730v3.1, pp3c3_27620v3.1, pp3c22_14490v3.1, pp3c13_9300v3.1, pp3c8_11620v3.1,
pp3c24_9070v3.1, pp3c2_270v3.1, pp3c3_10580v3.1, pp3c15_1000v3.1, pp3c19_12460v3.1, pp3c13_7740v3.1, pp3c20_22360v3.1, pp3c10_24110v3.1, pp3c25_4350v3.1, pp3c7_9990v3.1, pp3c10_5710v3.1

MapMan bin: Protein biosynthesis > ribosome biogenesis > small ribosomal subunit (SSU)
Identifier: 17.1.3
Parent bin: Protein biosynthesis > ribosome biogenesis
Child terms with annotated genes: Protein biosynthesis > ribosome biogenesis > small ribosomal subunit (SSU) > SSU proteome (162); Protein biosynthesis > ribosome biogenesis > small ribosomal subunit (SSU) > SSU processome (36)
